Organism: Nakamurella aerolata. Proteins placed by automatic annotation (unreviewed entries).

Sub-pathway: AMP from IMP
Step 1 of 2: adenylosuccinate synthase (EC 6.3.4.4). Genes: purA (HKD39_07785, A0A849A3K9)
  IMP + L-aspartate + GTP = N(6)-(1,2-dicarboxyethyl)-AMP + GDP + phosphate + 2 H(+) [RHEA:15753]
Step 2 of 2: adenylosuccinate lyase (EC 4.3.2.2). Genes: HKD39_07610 (A0A849AAS1)
  (2S)-2-[5-amino-1-(5-phospho-beta-D-ribosyl)imidazole-4-carboxamido]succinate = 5-amino-1-(5-phospho-beta-D-ribosyl)imidazole-4-carboxamide + fumarate [RHEA:23920]
  N(6)-(1,2-dicarboxyethyl)-AMP = fumarate + AMP [RHEA:16853]

Pathway: AMP biosynthesis via de novo pathway (purine metabolism) in Nakamurella aerolata.
